Organism: Oryza sativa Kitaake
Source: MapMan bin assignment (PLAZA 5.0)

Genes assigned to this bin (1):
- OsKitaake12g169800

MapMan bin: Cell cycle organisation > mitosis and meiosis > chromatin condensation > condensin II complex > component CAP-D2B
Identifier: 13.3.1.3.1
Parent bin: Cell cycle organisation > mitosis and meiosis > chromatin condensation > condensin II complex
